MAPK signaling pathway - fly - Takifugu rubripes (torafugu)
KEGG pathway tru04013
Organism: Takifugu rubripes (torafugu) (Eukaryotes > Animals > Fishes > other Teleostei)
Projected from a reference pathway through KEGG orthologs, so not all of it need apply to this organism.
Class: Environmental Information Processing > Signal transduction

Interactions and regulation (reference wiring, genes placed by orthology)
* Key: -> activation, -| inhibition, => induced expression, =| repressed expression, --- binding, -+- dissociation, ..> indirect effect, -/- lost interaction, ... state change.
* egfra/101073748 [EGFR] -> shc1
* shc1 -> sos2/sos1
* sos2/sos1 -> kras/101069736 [KRAS]
* kras/101069736 [KRAS] -> braf
* braf --- ywhaq group (ywhaq, ywhaz, 101063623 [YWHAB_Q_Z], 101067448 [YWHAB_Q_Z], 101070983 [YWHAB_Q_Z])
* braf phosphorylates map2k1
* map2k1 phosphorylates mapk3/mapk1
* mapk3/mapk1 -| cicb/cica; tle2b group (tle2b, tle2a, tle3a, tle3, 101078578 [GRO], 101079623 [GRO]); etv6/etv7 (phosphorylation)
* mapk3/mapk1 phosphorylates ets1
* ets1 => prox3/prox1a/101066115 [PROX1]
* tle2b group =| nr2e1
* cicb/cica =| nr2e1
* etv6/etv7 =| prox3/prox1a/101066115 [PROX1]
* rasa1a -| kras/101069736 [KRAS]
* ptpn11a/ptpn11b -> grb2a/grb2b
* grb2a/grb2b -> sos2/sos1
* spry2 -| grb2a/grb2b
* spry2 -> rasa3
* rasa3 -| kras/101069736 [KRAS]
* ppp2cb/ppp2cab dephosphorylates ksr2 and braf
* ksr2 --- ywhaq group
* ipo7 -> mapk3/mapk1
* xpo1a/101073809 [XPO1]/115249566 [XPO1] -| etv6/etv7
* siah1 --- tbl1x/tbl1xr1b/tbl1xr1a
* siah1 -> ube2d4 group (ube2d4, ube2d2, ube2d2l, 101062529 [UBE2D], 101078887 [UBE2D])
* frk phosphorylates dok2
* src phosphorylates dok2
* rreb1a -| jun
* jun => bmp4; 101065608 [PFN]/101067638 [PFN]/115246453 [PFN]; dusp10
* dusp10 -| mapk10 group (mapk10, mapk8a, mapk8b, mapk9) (dephosphorylation)
* mapk10 group phosphorylates jun
* mapk10 group -| etv6/etv7 (phosphorylation)
* etv6/etv7 =| bmp4; 101065608 [PFN]/101067638 [PFN]/115246453 [PFN]; dusp10
* rac1/101067160 [RAC1] -> tnika/tnikb; map3k9
* tnika/tnikb phosphorylates map3k9 and map3k7
* tnika/tnikb --- traf6
* traf6 --- map3k7
* map3k7 phosphorylates map2k7 and map2k4a/101064151 [MAP2K4]
* map2k4a/101064151 [MAP2K4] phosphorylates mapk10 group
* map2k7 phosphorylates mapk10 group
* map3k9 phosphorylates map2k7
* ppm1bb/ppm1ba -| map3k9; map3k7 (dephosphorylation)
* strn4 group (strn4, strn3, strn, 101067066 [STRN1_3_4]) --- mapk10 group; map2k7; jun
* cyld group (cyld, cyldl, cyld2, cyld3, 115247195 [CYLD]) -> traf6
* tab2 --- traf6; map3k7
* bmp4 -> bmpr1bb/bmpr1ba
* bmpr1bb/bmpr1ba ..> mapk12a group (mapk12a, mapk11, mapk14a, mapk12b, mapk13, mapk14b)
* mapk12a group phosphorylates atf2 and mef2aa
* mapk12a group => tbx2b/101061512 [TBX2] (indirect effect)
* atf2 => duox
* mef2aa => sod2

Genes
* ets1 (101070060): protein C-ets-1 isoform X1 [K02678]
* sos2 (101061547): son of sevenless homolog 2 [K03099]
* sos1 (101070228): son of sevenless homolog 1 isoform X1 [K03099]
* traf6 (101071368): TNF receptor-associated factor 6 [K03175; EC 2.3.2.27]
* etv6 (101063378): transcription factor ETV6 isoform X1 [K03211]
* etv7 (101078003): transcription factor ETV7 [K03211]
* rasa1a (101069465): Ras GTPase-activating protein 1 [K04352]
* egfra (101069322): epidermal growth factor receptor [K04361; EC 2.7.10.1]
* 101073748: melanoma receptor tyrosine-protein kinase-like [K04361; EC 2.7.10.1]
* grb2a (101061204): growth factor receptor-bound protein 2a isoform X1 [K04364]
* grb2b (101070656): growth factor receptor-bound protein 2 [K04364]
* braf (653021): serine/threonine-protein kinase B-raf [K04365; EC 2.7.11.1]
* map2k1 (101063584): dual specificity mitogen-activated protein kinase kinase 1 [K04368; EC 2.7.12.2]
* mapk3 (101066563): mitogen-activated protein kinase 1-like [K04371; EC 2.7.11.24]
* mapk1 (101078496): mitogen-activated protein kinase 1 [K04371; EC 2.7.11.24]
* ppp2cb (101065017): serine/threonine-protein phosphatase 2A catalytic subunit beta isoform [K04382; EC 3.1.3.16]
* ppp2cab (101068850): serine/threonine-protein phosphatase 2A catalytic subunit alpha isoform [K04382; EC 3.1.3.16]
* rac1 (101063410): ras-related C3 botulinum toxin substrate 1 [K04392]
* 101067160: ras-related C3 botulinum toxin substrate 1-like [K04392]
* tab2 (101069621): TGF-beta-activated kinase 1 and MAP3K7-binding protein 2 isoform X1 [K04404]
* map3k9 (101062891): mitogen-activated protein kinase kinase kinase 9 [K04417; EC 2.7.11.25]
* map3k5 (101061432): mitogen-activated protein kinase kinase kinase 5 [K04426; EC 2.7.11.25]
* 101071039: mitogen-activated protein kinase kinase kinase 5-like isoform X1 [K04426; EC 2.7.11.25]
* map3k7 (101063524): mitogen-activated protein kinase kinase kinase 7 isoform X1 [K04427; EC 2.7.11.25]
* map3k4 (101076799): mitogen-activated protein kinase kinase kinase 4 isoform X1 [K04428; EC 2.7.11.25]
* 115246474: mitogen-activated protein kinase kinase kinase 4-like isoform X1 [K04428; EC 2.7.11.25]
* 101064151: dual specificity mitogen-activated protein kinase kinase 4-like isoform X3 [K04430; EC 2.7.12.2]
* map2k4a (101078980): dual specificity mitogen-activated protein kinase kinase 4 isoform X1 [K04430; EC 2.7.12.2]
* map2k7 (101064650): dual specificity mitogen-activated protein kinase kinase 7 isoform X1 [K04431; EC 2.7.12.2]
* mapk10 (101067839): mitogen-activated protein kinase 10 isoform X2 [K04440; EC 2.7.11.24]
* mapk8a (101070190): mitogen-activated protein kinase 8 isoform X3 [K04440; EC 2.7.11.24]
* mapk8b (101073575): mitogen-activated protein kinase 8 isoform X1 [K04440; EC 2.7.11.24]
* mapk9 (101078548): mitogen-activated protein kinase 9 [K04440; EC 2.7.11.24]
* mapk12a (101062695): mitogen-activated protein kinase 12 isoform X2 [K04441; EC 2.7.11.24]
* mapk11 (101064045): mitogen-activated protein kinase 11-like [K04441; EC 2.7.11.24]
* mapk14a (101067377): mitogen-activated protein kinase 14-like isoform X1 [K04441; EC 2.7.11.24]
* mapk12b (101068715): mitogen-activated protein kinase 12-like isoform X1 [K04441; EC 2.7.11.24]
* mapk13 (101074026): mitogen-activated protein kinase 13-like [K04441; EC 2.7.11.24]
* mapk14b (101074428): mitogen-activated protein kinase 14 isoform X2 [K04441; EC 2.7.11.24]
* jun (101064806): transcription factor AP-1 [K04448]
* jun (101077059): transcription factor Jun [K04448]
* atf2 (101063333): cyclic AMP-dependent transcription factor ATF-2 isoform X1 [K04450]
* ppm1bb (101078571): protein phosphatase 1bb isoform X1 [K04461; EC 3.1.3.16]
* ppm1ba (101079734): protein phosphatase 1B isoform X1 [K04461; EC 3.1.3.16]
* tle2b (101064354): transducin-like enhancer protein 4 isoform X1 [K04497]
* tle2a (101064580): transducin-like enhancer protein 1 isoform X1 [K04497]
* tle3a (101065815): transducin-like enhancer protein 3-B isoform X1 [K04497]
* 101078578: transducin-like enhancer protein 4 isoform X3 [K04497]
* 101079623: transducin-like enhancer protein 1 isoform X1 [K04497]
* tle3 (653007): transducin-like enhancer protein 3 [K04497]
* siah1 (101074163): E3 ubiquitin-protein ligase Siah1 isoform X1 [K04506; EC 2.3.2.27]
* tbl1x (101062383): F-box-like/WD repeat-containing protein TBL1X [K04508]
* tbl1xr1b (101066969): F-box-like/WD repeat-containing protein TBL1XR1 [K04508]
* tbl1xr1a (101072205): F-box-like/WD repeat-containing protein TBL1XR1 isoform X1 [K04508]
* sod2 (101070307): superoxide dismutase [Mn], mitochondrial isoform X2 [K04564; EC 1.15.1.1]
* bmp4 (101061931): bone morphogenetic protein 4 [K04662]
* src (101065281): proto-oncogene tyrosine-protein kinase Src isoform X4 [K05704; EC 2.7.10.2]
* src (101078636): proto-oncogene tyrosine-protein kinase Src isoform X1 [K05704; EC 2.7.10.2]
* 101065608: profilin-2-like [K05759]
* 101067638: profilin-2-like isoform X1 [K05759]
* 115246453: profilin-2-like isoform X1 [K05759]
* shc1 (101071954): SHC-transforming protein 1 isoform X4 [K06279]
* 101062529: ubiquitin-conjugating enzyme E2 D2 [K06689; EC 2.3.2.23]
* ube2d4 (101069170): ubiquitin-conjugating enzyme E2 D4 [K06689; EC 2.3.2.23]
* ube2d2 (101070684): ubiquitin-conjugating enzyme E2 D2 [K06689; EC 2.3.2.23]
* ube2d2l (101078814): ubiquitin-conjugating enzyme E2 2-like isoform X1 [K06689; EC 2.3.2.23]
* 101078887: ubiquitin-conjugating enzyme E2-17 kDa-like isoform X2 [K06689; EC 2.3.2.23]
* ptpn11a (101068465): tyrosine-protein phosphatase non-receptor type 11 [K07293; EC 3.1.3.48]
* ptpn11b (101076633): tyrosine-protein phosphatase non-receptor type 11b isoform X1 [K07293; EC 3.1.3.48]
* 101069736: GTPase HRas-like [K07827]
* kras (101077708): GTPase KRas isoform X1 [K07827]
* nr2e1 (101069684): nuclear receptor subfamily 2 group E member 1 [K08545]
* cyld (101066719): ubiquitin carboxyl-terminal hydrolase CYLD isoform X1 [K08601; EC 3.4.19.12]
* cyldl (101066916): ubiquitin carboxyl-terminal hydrolase CYLD-like [K08601; EC 3.4.19.12]
* cyld2 (101078865): ubiquitin carboxyl-terminal hydrolase CYLD-like isoform X1 [K08601; EC 3.4.19.12]
* 115247195: ubiquitin carboxyl-terminal hydrolase CYLD-like [K08601; EC 3.4.19.12]
* cyld3 (115250596): ubiquitin carboxyl-terminal hydrolase CYLD-like [K08601; EC 3.4.19.12]
* tnika (101065732): TRAF2 and NCK-interacting protein kinase isoform X10 [K08840; EC 2.7.11.1]
* tnikb (101069443): TRAF2 and NCK-interacting protein kinase-like isoform X1 [K08840; EC 2.7.11.1]
* frk (101079027): tyrosine-protein kinase FRK [K08892; EC 2.7.10.2]
* mef2aa (101063649): myocyte enhancer factor 2aa isoform X1 [K09260]
* 101061512: T-box transcription factor TBX2b-like [K10176]
* tbx2b (101077075): T-box transcription factor TBX2b [K10176]
* rasa3 (101061959): Ras GTPase-activating protein 3 [K12380]
* duox (100124426): dual oxidase 1 [K13411; EC 1.6.3.1, 1.11.1.-]
* bmpr1bb (101061264): bone morphogenetic protein receptor type-1B-like [K13578; EC 2.7.11.30]
* bmpr1ba (101075765): bone morphogenetic protein receptor type-1B [K13578; EC 2.7.11.30]
* 101073809: exportin-1 [K14290]
* xpo1a (101079764): exportin-1 [K14290]
* 115249566: exportin-1 [K14290]
* ywhaq (101063495): 14-3-3 protein theta [K16197]
* 101063623: 14-3-3 protein beta/alpha-1 [K16197]
* 101067448: 14-3-3 protein beta/alpha-1 [K16197]
* 101070983: 14-3-3 protein beta/alpha-A-like [K16197]
* ywhaz (101075448): 14-3-3 protein zeta/delta [K16197]
* spry2 (101064883): protein sprouty homolog 2 [K17383]
* 101067066: striatin isoform X1 [K17608]
* strn4 (101072559): striatin-4 [K17608]
* strn3 (101073280): striatin-3 isoform X1 [K17608]
* strn (101074653): striatin isoform X1 [K17608]
* ksr2 (101066680): kinase suppressor of Ras 2 isoform X1 [K18529; EC 2.7.11.1]
* rreb1a (101061313): ras-responsive element-binding protein 1 isoform X1 [K20210]
* 101066115: prospero homeobox protein 1-like isoform X1 [K20211]
* prox3 (101077031): prospero homeobox 3 isoform X1 [K20211]
* prox1a (101079690): prospero homeobox protein 1a isoform X1 [K20211]
* dusp10 (101072053): dual specificity protein phosphatase 10 [K20216; EC 3.1.3.16, 3.1.3.48]
* ipo7 (101075090): importin-7 [K20223]
* cicb (101063136): protein capicua homolog isoform X1 [K20225]
* cica (105417119): protein capicua homolog [K20225]
* dok2 (101064722): docking protein 2 [K20234]
* samd12 (101063441): sterile alpha motif domain-containing protein 10/12 [K28209]
* samd10 (101070418): sterile alpha motif domain-containing protein 10/12 [K28209]
* samd10a (101079201): sterile alpha motif domain-containing protein 10/12 [K28209]
* 105418341: sterile alpha motif domain-containing protein 10/12 [K28209]
